# Cytoskeleton organisation > microfilament network > myosin microfilament-based motor protein activities > myosin adaptor protein (MadA)

Organism: Panicum hallii
Source: MapMan bin assignment (PLAZA 5.0)

Genes assigned to this bin (5):
Pahal.1G377700, Pahal.3G010200, Pahal.3G237600, Pahal.3G387500, Pahal.8G011000

Identifier: 20.2.4.4
Parent bin: Cytoskeleton organisation > microfilament network > myosin microfilament-based motor protein activities
